NAD(+) biosynthesis in Zunongwangia mangrovi

Class: Cofactor biosynthesis. Proteins placed by automatic annotation (unreviewed entries).

Sub-pathway: nicotinate D-ribonucleotide from nicotinate
Step 1 of 1: nicotinate phosphoribosyltransferase (EC 6.3.4.21). Genes: SAMN04487907_101630 (A0A1I1E0M9)
  5-phospho-alpha-D-ribose 1-diphosphate + nicotinate + ATP + H2O = nicotinate beta-D-ribonucleotide + ADP + phosphate + diphosphate [RHEA:36163]

Sub-pathway: quinolinate from L-kynurenine
Step 1 of 3: kynurenine 3-monooxygenase (EC 1.14.13.9). Genes: kmo (SAMN04487907_10563, A0A1I1JTW5)
  L-kynurenine + NADPH + O2 + H(+) = 3-hydroxy-L-kynurenine + NADP(+) + H2O [RHEA:20545]
Step 2 of 3: kynureninase (EC 3.7.1.3). Genes: kynU (SAMN04487907_10571, A0A1I1JUH9)
  L-kynurenine + H2O = anthranilate + L-alanine + H(+) [RHEA:16813]
  3-hydroxy-L-kynurenine + H2O = 3-hydroxyanthranilate + L-alanine + H(+) [RHEA:25143]
Step 3 of 3: 3-hydroxyanthranilate 3,4-dioxygenase (EC 1.13.11.6). Genes: nbaC (SAMN04487907_101359, A0A1I1DGJ0)
  3-hydroxyanthranilate + O2 = (2Z,4Z)-2-amino-3-carboxymuconate 6-semialdehyde [RHEA:17953]

Sub-pathway: nicotinate D-ribonucleotide from quinolinate
Step 1 of 1: nicotinate-nucleotide diphosphorylase (carboxylating) (EC 2.4.2.19). Genes: SAMN04487907_102215 (A0A1I1GD24)
  nicotinate beta-D-ribonucleotide + CO2 + diphosphate = quinolinate + 5-phospho-alpha-D-ribose 1-diphosphate + 2 H(+) [RHEA:12733]

Sub-pathway: deamido-NAD(+) from nicotinate D-ribonucleotide
Step 1 of 1: nicotinate-nucleotide adenylyltransferase (EC 2.7.7.18). Genes: nadD (SAMN04487907_101321, A0A1I1DJW0)
  nicotinate beta-D-ribonucleotide + ATP + H(+) = deamido-NAD(+) + diphosphate [RHEA:22860]

Sub-pathway: NAD(+) from deamido-NAD(+) (ammonia route)
Step 1 of 1: NAD(+) synthase (EC 6.3.1.5). Genes: SAMN04487907_105126 (A0A1I1K5D7)
  deamido-NAD(+) + NH4(+) + ATP = AMP + diphosphate + NAD(+) + H(+) [RHEA:21188]
